Phospholipid metabolism in Mycobacterium parmense

Class: Lipid metabolism. Proteins placed by automatic annotation (unreviewed entries).

Other members. Genes: pgsA1_1 (MPRM_14140, A0A7I7YT04), pgsA3 (MPRM_21930, A0A7I7YUK1)
